Gut microbiome atlas model msp_0561: Sphingolipid metabolism
Organism: unclassified Lachnospiraceae (metagenomic species pangenome msp_0561)
6 reactions.
The model file names no subsystems; reactions are grouped by the subsystem or pathway that their identifiers have in BiGG, VMH, KEGG or MetaCyc, so a group may be only a fragment of its pathway.

- H2O + LacCer -> beta D-Galactose + Glucocerebroside in the cytosol. beta-D-Galactosyl-1,4-beta-D-glucosylceramide galactohydrolase (EC 3.2.1.23), no gene assigned.
- H2O + Glucocerebroside -> D-Glucose + Ceramide in the cytosol. D-Glucosyl-N-acylsphingosine glucohydrolase (EC 3.2.1.45), no gene assigned.
- H2O + GM4 -> Neu5Ac + Cerebroside in the cytosol. Acylneuraminyl hydrolase (EC 3.2.1.18), no gene assigned.
- H2O + Sulfatide -> Sulfate + H+ + Cerebroside in the cytosol. Sulfatide sulfohydrolase (EC 3.1.6.1, 3.1.6.8), no gene assigned.
- H2O + LacCer -> Galactose + Glucocerebroside in the cytosol. beta-D-Galactosyl-1,4-beta-D-glucosylceramide galactohydrolase (EC 3.2.1.23), no gene assigned.
- H2O + Digalactosylceramide -> Galactose + Cerebroside in the cytosol. Digalactosylceramide galactohydrolase (EC 3.2.1.22), no gene assigned.